# Vesicle trafficking > post-Golgi trafficking > clathrin coated vesicle (CCV) machinery > AP-1 trans-Golgi network cargo adaptor complex > medium subunit mu (AP1M)

Organism: Salvia bowleyana
Source: MapMan bin assignment (PLAZA 5.0)

Genes assigned to this bin (3):
- SalBow5G0556
- SalBow5G2516
- SalBow8G4110

Identifier: 22.3.1.2.3
Parent bin: Vesicle trafficking > post-Golgi trafficking > clathrin coated vesicle (CCV) machinery > AP-1 trans-Golgi network cargo adaptor complex
